D-glycero-D-manno-heptose 7-phosphate biosynthesis in Chitinophaga rupis

Class: Carbohydrate biosynthesis. Proteins placed by automatic annotation (unreviewed entries).

Sub-pathway: D-glycero-alpha-D-manno-heptose 7-phosphate and D-glycero-beta-D-manno-heptose 7-phosphate from sedoheptulose 7-phosphate
Step 1 of 1: D-sedoheptulose-7-phosphate isomerase (EC 5.3.1.28). Genes: gmhA (SAMN04488505_102472, A0A1H7QYD8)
  2 D-sedoheptulose 7-phosphate = D-glycero-alpha-D-manno-heptose 7-phosphate + D-glycero-beta-D-manno-heptose 7-phosphate [RHEA:27489]
